One subsystem of EMBL GEMs Treponema caldarium DSM 7334, a genome-scale metabolic model of Treponema caldarium DSM 7334: 8 reactions and 10 genes.
The model file names no subsystems; reactions are grouped by the subsystem or pathway that their identifiers have in BiGG, VMH, KEGG or MetaCyc, so a group may be only a fragment of its pathway.

- ATP + (R)-Glycerate → D-Glycerate 2-phosphate + ADP + H+ in the cytosol. Glycerate kinase (EC 2.7.1.31), encoded by WP_013967730.1.
- 3-Phospho-D-glycerate + NAD+ → 3-Phosphohydroxypyruvate + H+ + NADH in the cytosol. Phosphoglycerate dehydrogenase (EC 1.1.1.95), encoded by WP_013969953.1.
- 3-Phosphohydroxypyruvate + L-Glutamate → 2-Oxoglutarate + O-Phospho-L-serine in the cytosol. Phosphoserine transaminase (EC 2.6.1.52), encoded by WP_013968789.1 or WP_013969954.1.
- H2O + O-Phospho-L-serine → Phosphate + L-Serine in the cytosol. Phosphoserine phosphatase (L-serine) (EC 3.1.3.3), encoded by WP_013968635.1.
- L-Serine + 5,6,7,8-Tetrahydrofolate ⇌ Glycine + H2O + 5,10-Methylenetetrahydrofolate in the cytosol. Glycine hydroxymethyltransferase, reversible (EC 2.1.2.1), encoded by WP_013967599.1.
- Acetyl-CoA + Glycine ⇌ L-2-Amino-3-oxobutanoate + CoA in the cytosol. Glycine C-acetyltransferase (EC 2.3.1.37), encoded by WP_013968148.1.
- L-Serine → Ammonium + Pyruvate in the cytosol. L-serine deaminase (EC 4.3.1.19), encoded by WP_013967904.1 and WP_013967905.1.
- NAD+ + L-Threonine → L-2-Amino-3-oxobutanoate + H+ + NADH in the cytosol. L-threonine dehydrogenase (EC 1.1.1.103), encoded by WP_013968355.1.

Genes: WP_013967599.1, WP_013968148.1, WP_013967730.1, WP_013969953.1, WP_013968789.1, WP_013969954.1, WP_013968635.1, WP_013967904.1, WP_013967905.1, WP_013968355.1

Subsystem: Glycine and Serine Metabolism